L-serine biosynthesis in Actinomyces massiliensis F0489

Class: Amino-acid biosynthesis. Proteins placed by automatic annotation (unreviewed entries).

Sub-pathway: L-serine from 3-phospho-D-glycerate
Step 2 of 3: phosphoserine transaminase (EC 2.6.1.52). Genes: serC (HMPREF1318_0182, J1HK78)
  O-phospho-L-serine + 2-oxoglutarate = 3-phosphooxypyruvate + L-glutamate [RHEA:14329]
  4-(phosphooxy)-L-threonine + 2-oxoglutarate = (R)-3-hydroxy-2-oxo-4-phosphooxybutanoate + L-glutamate [RHEA:16573]
Step 3 of 3: phosphoserine phosphatase (EC 3.1.3.3). Genes: serB (HMPREF1318_0398, J1GUT0)
  O-phospho-D-serine + H2O = D-serine + phosphate [RHEA:24873]
  O-phospho-L-serine + H2O = L-serine + phosphate [RHEA:21208]
